Pyruvate fermentation to lactate in Ladona fulva

Class: Fermentation. Proteins placed by automatic annotation (unreviewed entries).

Sub-pathway: (S)-lactate from pyruvate
Step 1 of 1: L-lactate dehydrogenase (EC 1.1.1.27). Genes: J437_LFUL015394 (A0A8K0KHX3)
  (S)-lactate + NAD(+) = pyruvate + NADH + H(+) [RHEA:23444]
